Pathway: Sesquiterpenoid and triterpenoid biosynthesis - Anatilimnocola aggregata
KEGG pathway aagg00909
Organism: Anatilimnocola aggregata (Prokaryotes > Bacteria > Planctomycetota > Anatilimnocola)
Derived from the reference map by orthology, which does not show that the pathway is active here.
Class: Metabolism > Metabolism of terpenoids and polyketides

Sesquiterpenoids (C15 terpenoids) are a group of terpenoids consisting of three isoprene units. They are derive from farnesyl diphosphate (FPP) and can be cyclized to produce various skeletal structures. Sesquiterpenoid biosynthesis begins with the loss of diphosphate from FPP under the action of sesquiterpene synthesis enzymes, generating an allylic cation that is highly susceptible to intramolecular attacks. Cyclization of the farnesyl cation may take place onto either of the remaining double bonds with the result that 6-, 10-, or 11-membered rings may be formed. Many sesquiterpenoids have been isolated from plants, fungi, marine organisms, and Streptomyces species. This map shows a few examples of acyclic and cyclic sesquiterpenoids.

Reactions
Squalene <=> Diploptene (R07322, EC 5.4.99.17). Catalysed by squalene-hopene/tetraprenyl-beta-curcumene cyclase: ETAA8_10120, shc_1 (ETAA8_62290), shc_2 (ETAA8_62430).
Squalene => Diplopterol. Squalene + H2O <=> Diplopterol (R07323, EC 4.2.1.129). Catalysed by squalene-hopene/tetraprenyl-beta-curcumene cyclase: ETAA8_10120, shc_1, shc_2.
